Lipoprotein biosynthesis (diacylglyceryl transfer) in Aeromicrobium phragmitis

Class: Protein modification. Proteins placed by automatic annotation (unreviewed entries).

Member: phosphatidylglycerol--prolipoprotein diacylglyceryl transferase (EC 2.5.1.145). Genes: lgt (D9V41_08220, A0A3L8PL09)
  L-cysteinyl-[prolipoprotein] + a 1,2-diacyl-sn-glycero-3-phospho-(1'-sn-glycerol) = an S-1,2-diacyl-sn-glyceryl-L-cysteinyl-[prolipoprotein] + sn-glycerol 1-phosphate + H(+) [RHEA:56712]
